Organism: Micromonas commoda
Source: MapMan bin assignment (PLAZA 5.0)

Genes assigned to this bin (1):
- MCO16G280

MapMan bin: Protein biosynthesis > ribosome biogenesis > small ribosomal subunit (SSU) > SSU proteome > component RPS29
Identifier: 17.1.3.1.31
Parent bin: Protein biosynthesis > ribosome biogenesis > small ribosomal subunit (SSU) > SSU proteome
